Malonyl-CoA biosynthesis in Lachancea meyersii CBS 8951

Class: Lipid metabolism. Proteins placed by automatic annotation (unreviewed entries).

Sub-pathway: malonyl-CoA from acetyl-CoA
Step 1 of 1: biotin carboxylase (EC 6.3.4.14); acetyl-CoA carboxylase (EC 6.4.1.2). Genes: LAME_0H14598G (A0A1G4KHC2)
  N(6)-biotinyl-L-lysyl-[protein] + hydrogencarbonate + ATP = N(6)-carboxybiotinyl-L-lysyl-[protein] + ADP + phosphate + H(+) [RHEA:13501]
  hydrogencarbonate + acetyl-CoA + ATP = malonyl-CoA + ADP + phosphate + H(+) [RHEA:11308]
